# Fatty acid degradation - Deinococcus psychrotolerans
KEGG pathway dph00071
Organism: Deinococcus psychrotolerans (Prokaryotes > Bacteria > Deinococcota > Deinococcus)
Derived from the reference map by orthology, which does not show that the pathway is active here.
Class: Metabolism > Lipid metabolism

beta-Oxidation (module M00087, partly present):
Step 1: Palmitoyl-CoA => trans-Hexadec-2-enoyl-CoA. Palmitoyl-CoA + FAD <=> trans-Hexadec-2-enoyl-CoA + FADH2 (R01279, EC 1.3.8.7). Catalysed by acyl-CoA dehydrogenase: EHF33_12220, EHF33_17050.
Step 2: trans-Hexadec-2-enoyl-CoA <=> (S)-3-Hydroxyhexadecanoyl-CoA. Reaction R04738. No gene is listed for this step.
Step 3: (S)-3-Hydroxyhexadecanoyl-CoA <=> 3-Oxopalmitoyl-CoA. (S)-3-Hydroxyhexadecanoyl-CoA + NAD+ <=> 3-Oxopalmitoyl-CoA + NADH + H+ (R04737, EC 1.1.1.35). Catalysed by 3-hydroxyacyl-CoA dehydrogenase: EHF33_09525, EHF33_11940.
Step 4: 3-Oxopalmitoyl-CoA <=> Tetradecanoyl-CoA + Acetyl-CoA. Tetradecanoyl-CoA + Acetyl-CoA <=> CoA + 3-Oxopalmitoyl-CoA (R03991, EC 2.3.1.16). Catalysed by acetyl-CoA acyltransferase: EHF33_09515, EHF33_11930.
Step 5: Tetradecanoyl-CoA => trans-Tetradec-2-enoyl-CoA. Tetradecanoyl-CoA + FAD <=> trans-Tetradec-2-enoyl-CoA + FADH2 (R03990, EC 1.3.8.7). Catalysed by acyl-CoA dehydrogenase: EHF33_12220, EHF33_17050.
Step 6: trans-Tetradec-2-enoyl-CoA <=> (S)-3-Hydroxytetradecanoyl-CoA. Reaction R04740. No gene is listed for this step.
Step 7: (S)-3-Hydroxytetradecanoyl-CoA <=> 3-Oxotetradecanoyl-CoA. (S)-3-Hydroxytetradecanoyl-CoA + NAD+ <=> 3-Oxotetradecanoyl-CoA + NADH (R04739, EC 1.1.1.35). Catalysed by 3-hydroxyacyl-CoA dehydrogenase: EHF33_09525, EHF33_11940.
Step 8: 3-Oxotetradecanoyl-CoA <=> Lauroyl-CoA + Acetyl-CoA. Lauroyl-CoA + Acetyl-CoA <=> CoA + 3-Oxotetradecanoyl-CoA (R03858, EC 2.3.1.16). Catalysed by acetyl-CoA acyltransferase: EHF33_09515, EHF33_11930.
Step 9: Lauroyl-CoA => 2-trans-Dodecenoyl-CoA. Lauroyl-CoA + FAD <=> 2-trans-Dodecenoyl-CoA + FADH2 (R03857, EC 1.3.8.7). Catalysed by acyl-CoA dehydrogenase: EHF33_12220, EHF33_17050.
Step 10: 2-trans-Dodecenoyl-CoA <=> (S)-3-Hydroxydodecanoyl-CoA. Reaction R04170. No gene is listed for this step.
Step 11: (S)-3-Hydroxydodecanoyl-CoA <=> 3-Oxododecanoyl-CoA. (S)-3-Hydroxydodecanoyl-CoA + NAD+ <=> 3-Oxododecanoyl-CoA + NADH + H+ (R04741, EC 1.1.1.35). Catalysed by 3-hydroxyacyl-CoA dehydrogenase: EHF33_09525, EHF33_11940.
Step 12: 3-Oxododecanoyl-CoA <=> Decanoyl-CoA + Acetyl-CoA. Decanoyl-CoA + Acetyl-CoA <=> CoA + 3-Oxododecanoyl-CoA (R04742, EC 2.3.1.16). Catalysed by acetyl-CoA acyltransferase: EHF33_09515, EHF33_11930.
Step 13: Decanoyl-CoA => trans-Dec-2-enoyl-CoA. Decanoyl-CoA + FAD <=> trans-Dec-2-enoyl-CoA + FADH2 (R04754, EC 1.3.8.7). Catalysed by acyl-CoA dehydrogenase: EHF33_12220, EHF33_17050.
Step 14: trans-Dec-2-enoyl-CoA <=> (S)-Hydroxydecanoyl-CoA. Reaction R04744. No gene is listed for this step.
Step 15: (S)-Hydroxydecanoyl-CoA <=> 3-Oxodecanoyl-CoA. (S)-Hydroxydecanoyl-CoA + NAD+ <=> 3-Oxodecanoyl-CoA + NADH + H+ (R04743, EC 1.1.1.35). Catalysed by 3-hydroxyacyl-CoA dehydrogenase: EHF33_09525, EHF33_11940.
Step 16: 3-Oxodecanoyl-CoA <=> Octanoyl-CoA + Acetyl-CoA. Octanoyl-CoA + Acetyl-CoA <=> CoA + 3-Oxodecanoyl-CoA (R03778, EC 2.3.1.16). Catalysed by acetyl-CoA acyltransferase: EHF33_09515, EHF33_11930.
Step 17: Octanoyl-CoA => trans-Oct-2-enoyl-CoA. Octanoyl-CoA + FAD <=> trans-Oct-2-enoyl-CoA + FADH2 (R03777, EC 1.3.8.7). Catalysed by acyl-CoA dehydrogenase: EHF33_12220, EHF33_17050.
Step 18: trans-Oct-2-enoyl-CoA <=> (S)-3-Hydroxyoctanoyl-CoA. Reaction R04746. No gene is listed for this step.
Step 19: (S)-3-Hydroxyoctanoyl-CoA <=> 3-Oxooctanoyl-CoA. (S)-3-Hydroxyoctanoyl-CoA + NAD+ <=> 3-Oxooctanoyl-CoA + NADH + H+ (R04745, EC 1.1.1.35). Catalysed by 3-hydroxyacyl-CoA dehydrogenase: EHF33_09525, EHF33_11940.
Step 20: 3-Oxooctanoyl-CoA <=> Hexanoyl-CoA + Acetyl-CoA. Hexanoyl-CoA + Acetyl-CoA <=> CoA + 3-Oxooctanoyl-CoA (R04747, EC 2.3.1.16). Catalysed by acetyl-CoA acyltransferase: EHF33_09515, EHF33_11930.
Step 21: Hexanoyl-CoA => trans-Hex-2-enoyl-CoA. Hexanoyl-CoA + FAD <=> trans-Hex-2-enoyl-CoA + FADH2 (R04751, EC 1.3.8.7). Catalysed by acyl-CoA dehydrogenase: EHF33_12220, EHF33_17050.
Step 22: trans-Hex-2-enoyl-CoA <=> (S)-Hydroxyhexanoyl-CoA. Reaction R04749. No gene is listed for this step.
Step 23: (S)-Hydroxyhexanoyl-CoA <=> 3-Oxohexanoyl-CoA. (S)-Hydroxyhexanoyl-CoA + NAD+ <=> 3-Oxohexanoyl-CoA + NADH + H+ (R04748, EC 1.1.1.35). Catalysed by 3-hydroxyacyl-CoA dehydrogenase: EHF33_09525, EHF33_11940.
Step 24: 3-Oxohexanoyl-CoA <=> Butanoyl-CoA + Acetyl-CoA. Acetyl-CoA + Butanoyl-CoA <=> CoA + 3-Oxohexanoyl-CoA (R01177, EC 2.3.1.16, 2.3.1.9). Catalysed by acetyl-CoA C-acetyltransferase: EHF33_17265; acetyl-CoA acyltransferase: EHF33_09515, EHF33_11930.
Step 25: Butanoyl-CoA => Crotonoyl-CoA. Butanoyl-CoA + FAD <=> FADH2 + Crotonoyl-CoA (R01175, EC 1.3.8.7). Catalysed by acyl-CoA dehydrogenase: EHF33_12220, EHF33_17050.
Step 26: Crotonoyl-CoA <=> (S)-3-Hydroxybutanoyl-CoA. Reaction R03026. No gene is listed for this step.
Step 27: (S)-3-Hydroxybutanoyl-CoA <=> Acetoacetyl-CoA. (S)-3-Hydroxybutanoyl-CoA + NAD+ <=> Acetoacetyl-CoA + NADH + H+ (R01975, EC 1.1.1.35). Catalysed by 3-hydroxyacyl-CoA dehydrogenase: EHF33_09525, EHF33_11940.
Step 28: Acetoacetyl-CoA <=> Acetyl-CoA. 2 Acetyl-CoA <=> CoA + Acetoacetyl-CoA (R00238, EC 2.3.1.16, 2.3.1.9). Catalysed by acetyl-CoA C-acetyltransferase: EHF33_17265; acetyl-CoA acyltransferase: EHF33_09515, EHF33_11930.

Further reactions:
- Hexadecanoic acid <=> Palmitoyl-CoA. ATP + Hexadecanoic acid + CoA <=> AMP + Palmitoyl-CoA + Diphosphate (R01280, EC 6.2.1.3). Catalysed by long-chain-fatty-acid---CoA ligase: EHF33_10830.
- Glutaryl-CoA => Crotonoyl-CoA. Glutaryl-CoA + FAD <=> FADH2 + Crotonoyl-CoA + CO2 (R02487, EC 1.3.8.6). Catalysed by glutaryl-CoA dehydrogenase: EHF33_07350, EHF33_17170.

Modules complete in this genome:
- beta-Oxidation, acyl-CoA synthesis (M00086)
